Organism: Capsicum annuum
Source: MapMan bin assignment (PLAZA 5.0)

Genes assigned to this bin (1):
- CAN.G208.8

MapMan bin: Phytohormone action > jasmonic acid > biosynthesis > OPC-8:CoA synthetase (ACS)
Identifier: 11.7.1.7
Parent bin: Phytohormone action > jasmonic acid > biosynthesis
